Thiamine diphosphate biosynthesis in Arthrobacter ulcerisalmonis

Class: Cofactor biosynthesis. Proteins placed by automatic annotation (unreviewed entries).

Sub-pathway: 4-amino-2-methyl-5-diphosphomethylpyrimidine from 5-amino-1-(5-phospho-D-ribosyl)imidazole
Step 2 of 3: hydroxymethylpyrimidine kinase (EC 2.7.1.49); phosphooxymethylpyrimidine kinase (EC 2.7.4.7). Genes: thiD (PSET11_03081, A0A3P5XPM4)
  4-amino-5-hydroxymethyl-2-methylpyrimidine + ATP = 4-amino-2-methyl-5-(phosphooxymethyl)pyrimidine + ADP + H(+) [RHEA:23096]
  4-amino-2-methyl-5-(phosphooxymethyl)pyrimidine + ATP = 4-amino-2-methyl-5-(diphosphooxymethyl)pyrimidine + ADP [RHEA:19893]

Sub-pathway: thiamine phosphate from 4-amino-2-methyl-5-diphosphomethylpyrimidine and 4-methyl-5-(2-phosphoethyl)-thiazole
Step 1 of 1: thiamine phosphate synthase (EC 2.5.1.3). Genes: thiE (PSET11_01901, A0A3P5WZ18)
  2-[(2R,5Z)-2-carboxy-4-methylthiazol-5(2H)-ylidene]ethyl phosphate + 4-amino-2-methyl-5-(diphosphooxymethyl)pyrimidine + 2 H(+) = thiamine phosphate + CO2 + diphosphate [RHEA:47844]
  2-(2-carboxy-4-methylthiazol-5-yl)ethyl phosphate + 4-amino-2-methyl-5-(diphosphooxymethyl)pyrimidine + 2 H(+) = thiamine phosphate + CO2 + diphosphate [RHEA:47848]
  4-methyl-5-(2-phosphooxyethyl)-thiazole + 4-amino-2-methyl-5-(diphosphooxymethyl)pyrimidine + H(+) = thiamine phosphate + diphosphate [RHEA:22328]

Sub-pathway: thiamine diphosphate from thiamine phosphate
Step 1 of 1: thiamine-phosphate kinase (EC 2.7.4.16). Genes: thiL (PSET11_02273, A0A3P5XLG2)
  thiamine phosphate + ATP = thiamine diphosphate + ADP [RHEA:15913]

Not placed at a step:
Member: pyridoxal kinase (EC 2.7.1.35). Genes: pdxK (PSET11_00895, A0A3P5WUN4)
  pyridoxal + ATP = pyridoxal 5'-phosphate + ADP + H(+) [RHEA:10224]
Member: glycine oxidase (EC 1.4.3.19). Genes: hcnC_1 (PSET11_01902, A0A3P5X6T4)
  glycine + O2 + H2O = glyoxylate + H2O2 + NH4(+) [RHEA:11532]
Member: phosphomethylpyrimidine synthase (EC 4.1.99.17). Genes: thiC (PSET11_02974, A0A3P5XC39)
  5-amino-1-(5-phospho-beta-D-ribosyl)imidazole + S-adenosyl-L-methionine = 4-amino-2-methyl-5-(phosphooxymethyl)pyrimidine + CO + 5'-deoxyadenosine + formate + L-methionine + 3 H(+) [RHEA:24840]
Member: thiazole synthase (EC 2.8.1.10). Genes: thiG (PSET11_01904, A0A3P5X9M4)
  [ThiS sulfur-carrier protein]-C-terminal-Gly-aminoethanethioate + 2-iminoacetate + 1-deoxy-D-xylulose 5-phosphate = [ThiS sulfur-carrier protein]-C-terminal Gly-Gly + 2-[(2R,5Z)-2-carboxy-4-methylthiazol-5(2H)-ylidene]ethyl phosphate + 2 H2O + H(+) [RHEA:26297]
